Organism: Gossypium hirsutum
Source: MapMan bin assignment (PLAZA 5.0)

Genes assigned to this bin (4):
Gohir.A07G092400, Gohir.A11G140100, Gohir.D07G096900, Gohir.D11G146500

MapMan bin: Cell cycle organisation > cell cycle control > cyclin-dependent regulation > cyclin activities > cyclin (CYCC)
Identifier: 13.1.1.1.3
Parent bin: Cell cycle organisation > cell cycle control > cyclin-dependent regulation > cyclin activities
